Lipid metabolism > fatty acid metabolism > plastidial fatty acid synthase (ptFAS) system > elongation of exogenous fatty acid chains > medium-chain acyl-ACP synthetase
Solanum tuberosum, MapMan bin assignment (Mercator4 v7, UniTato)

Identifier: 5.1.4.6.1
Parent bin: Lipid metabolism > fatty acid metabolism > plastidial fatty acid synthase (ptFAS) system > elongation of exogenous fatty acid chains

Genes assigned to this bin (1):
- Soltu.DM.09G029740
